Thiamine diphosphate biosynthesis in Alysiella crassa

Class: Cofactor biosynthesis. Proteins placed by automatic annotation (unreviewed entries).

Sub-pathway: 4-methyl-5-(2-phosphoethyl)-thiazole from 5-(2-hydroxyethyl)-4-methylthiazole
Step 1 of 1: hydroxyethylthiazole kinase (EC 2.7.1.50). Genes: thiM (NCTC10283_02074, A0A376BVZ2)
  5-(2-hydroxyethyl)-4-methylthiazole + ATP = 4-methyl-5-(2-phosphooxyethyl)-thiazole + ADP + H(+) [RHEA:24212]

Sub-pathway: thiamine phosphate from 4-amino-2-methyl-5-diphosphomethylpyrimidine and 4-methyl-5-(2-phosphoethyl)-thiazole
Step 1 of 1: thiamine phosphate synthase (EC 2.5.1.3). Genes: thiE (NCTC10283_02076, A0A376BU93)
  2-[(2R,5Z)-2-carboxy-4-methylthiazol-5(2H)-ylidene]ethyl phosphate + 4-amino-2-methyl-5-(diphosphooxymethyl)pyrimidine + 2 H(+) = thiamine phosphate + CO2 + diphosphate [RHEA:47844]
  4-methyl-5-(2-phosphooxyethyl)-thiazole + 4-amino-2-methyl-5-(diphosphooxymethyl)pyrimidine + H(+) = thiamine phosphate + diphosphate [RHEA:22328]
  2-(2-carboxy-4-methylthiazol-5-yl)ethyl phosphate + 4-amino-2-methyl-5-(diphosphooxymethyl)pyrimidine + 2 H(+) = thiamine phosphate + CO2 + diphosphate [RHEA:47848]

Not placed at a step:
Other members. Genes: thiD (NCTC10283_02075, A0A376BUR1)
